# Protein biosynthesis > organellar translation machinery > translation elongation > elongation factor *(EF-Tu)

Organism: Solanum tuberosum
Source: MapMan bin assignment (Mercator4 v7, UniTato)

Genes assigned to this bin (4):
Soltu.DM.06G000650, Soltu.DM.09G022340, Soltu.DM.06G026920, Soltu.DM.03G025720

Identifier: 17.6.5.1
Parent bin: Protein biosynthesis > organellar translation machinery > translation elongation
